Organism: Fusarium verticillioides 7600. Proteins placed by automatic annotation (unreviewed entries).

Sub-pathway: (4-hydroxyphenyl)pyruvate from prephenate (NADP(+) route)
Step 1 of 1: prephenate dehydrogenase (NADP(+)) (EC 1.3.1.13). Genes: FVEG_16783 (W7MJP1)
  prephenate + NADP(+) = 3-(4-hydroxyphenyl)pyruvate + CO2 + NADPH [RHEA:21640]

Pathway: L-tyrosine biosynthesis (amino-acid biosynthesis) in Fusarium verticillioides 7600.
